Regulon: Spipo15G0027800 targets (part 1 of 5)
Species: Spirodela polyrhiza
Database: PlantRegMap
Method: promoter scan with the factor's binding motif, no further support

Genes with the motif in their promoter (8206):
Spipo0G0000500, Spipo0G0000600, Spipo0G0000800, Spipo0G0001000, Spipo0G0001300, Spipo0G0001600, Spipo0G0001900, Spipo0G0002200, Spipo0G0002500, Spipo0G0002700, Spipo0G0002800, Spipo0G0003100, Spipo0G0003400, Spipo0G0003500, Spipo0G0003600, Spipo0G0003700, Spipo0G0003800, Spipo0G0004000, Spipo0G0004100, Spipo0G0004200, Spipo0G0004300, Spipo0G0004500, Spipo0G0004600, Spipo0G0004700, Spipo0G0004900,
Spipo0G0005000, Spipo0G0005200, Spipo0G0005300, Spipo0G0005400, Spipo0G0005500, Spipo0G0005700, Spipo0G0005800, Spipo0G0006400, Spipo0G0006600, Spipo0G0006700, Spipo0G0006900, Spipo0G0007000, Spipo0G0007100, Spipo0G0007300, Spipo0G0007400, Spipo0G0007800, Spipo0G0008000, Spipo0G0008400, Spipo0G0008700, Spipo0G0008900, Spipo0G0009200, Spipo0G0009500, Spipo0G0009700, Spipo0G0009800, Spipo0G0010200,
Spipo0G0010900, Spipo0G0011700, Spipo0G0011800, Spipo0G0012200, Spipo0G0012600, Spipo0G0013000, Spipo0G0013100, Spipo0G0013300, Spipo0G0013400, Spipo0G0013600, Spipo0G0013700, Spipo0G0013900, Spipo0G0014000, Spipo0G0014300, Spipo0G0014400, Spipo0G0014500, Spipo0G0014700, Spipo0G0014900, Spipo0G0015000, Spipo0G0015200, Spipo0G0015900, Spipo0G0016000, Spipo0G0016500, Spipo0G0016800, Spipo0G0017000,
Spipo0G0017100, Spipo0G0017900, Spipo0G0018400, Spipo0G0018800, Spipo0G0019500, Spipo0G0019600, Spipo0G0020000, Spipo0G0020100, Spipo0G0020200, Spipo0G0020500, Spipo0G0020700, Spipo0G0021100, Spipo0G0021200, Spipo0G0021300, Spipo0G0021400, Spipo0G0021500, Spipo0G0021600, Spipo0G0021700, Spipo0G0021800, Spipo0G0021900, Spipo0G0022200, Spipo0G0022300, Spipo0G0022700, Spipo0G0023200, Spipo0G0023300,
Spipo0G0023700, Spipo0G0024400, Spipo0G0024600, Spipo0G0024900, Spipo0G0025100, Spipo0G0025200, Spipo0G0025300, Spipo0G0025600, Spipo0G0025800, Spipo0G0026000, Spipo0G0026100, Spipo0G0026200, Spipo0G0026300, Spipo0G0026400, Spipo0G0026500, Spipo0G0026600, Spipo0G0026800, Spipo0G0027400, Spipo0G0027600, Spipo0G0027700, Spipo0G0027800, Spipo0G0028400, Spipo0G0028800, Spipo0G0028900, Spipo0G0029100,
Spipo0G0029300, Spipo0G0029400, Spipo0G0029500, Spipo0G0029600, Spipo0G0029800, Spipo0G0030000, Spipo0G0030200, Spipo0G0030400, Spipo0G0030500, Spipo0G0030600, Spipo0G0031100, Spipo0G0031200, Spipo0G0031300, Spipo0G0031500, Spipo0G0031600, Spipo0G0032200, Spipo0G0033000, Spipo0G0033100, Spipo0G0033200, Spipo0G0033300, Spipo0G0033400, Spipo0G0034200, Spipo0G0034500, Spipo0G0034700, Spipo0G0034900,
Spipo0G0035300, Spipo0G0035500, Spipo0G0035800, Spipo0G0035900, Spipo0G0036100, Spipo0G0036200, Spipo0G0036500, Spipo0G0037000, Spipo0G0037700, Spipo0G0038000, Spipo0G0038800, Spipo0G0039100, Spipo0G0039200, Spipo0G0039300, Spipo0G0039700, Spipo0G0039900, Spipo0G0040200, Spipo0G0040300, Spipo0G0040400, Spipo0G0040500, Spipo0G0040600, Spipo0G0040700, Spipo0G0040800, Spipo0G0041300, Spipo0G0041500,
Spipo0G0041600, Spipo0G0041700, Spipo0G0041800, Spipo0G0042000, Spipo0G0042100, Spipo0G0042200, Spipo0G0042500, Spipo0G0042900, Spipo0G0043400, Spipo0G0044700, Spipo0G0045000, Spipo0G0045200, Spipo0G0045300, Spipo0G0045700, Spipo0G0045800, Spipo0G0046200, Spipo0G0046700, Spipo0G0046800, Spipo0G0046900, Spipo0G0047000, Spipo0G0047400, Spipo0G0047600, Spipo0G0047700, Spipo0G0048100, Spipo0G0048800,
Spipo0G0048900, Spipo0G0049100, Spipo0G0049200, Spipo0G0049400, Spipo0G0049700, Spipo0G0049900, Spipo0G0050200, Spipo0G0050400, Spipo0G0050600, Spipo0G0050700, Spipo0G0051700, Spipo0G0051800, Spipo0G0051900, Spipo0G0052000, Spipo0G0052100, Spipo0G0052200, Spipo0G0052400, Spipo0G0052500, Spipo0G0052600, Spipo0G0053200, Spipo0G0053300, Spipo0G0053500, Spipo0G0053600, Spipo0G0053700, Spipo0G0054300,
Spipo0G0054500, Spipo0G0054600, Spipo0G0054700, Spipo0G0055000, Spipo0G0055100, Spipo0G0055200, Spipo0G0055300, Spipo0G0055400, Spipo0G0055700, Spipo0G0055800, Spipo0G0056000, Spipo0G0056100, Spipo0G0056200, Spipo0G0056500, Spipo0G0058000, Spipo0G0058500, Spipo0G0058700, Spipo0G0059100, Spipo0G0059400, Spipo0G0060000, Spipo0G0060100, Spipo0G0060300, Spipo0G0060600, Spipo0G0060800, Spipo0G0060900,
Spipo0G0061000, Spipo0G0061600, Spipo0G0061700, Spipo0G0062000, Spipo0G0062100, Spipo0G0062400, Spipo0G0062500, Spipo0G0062600, Spipo0G0063000, Spipo0G0063600, Spipo0G0063700, Spipo0G0063800, Spipo0G0064100, Spipo0G0064900, Spipo0G0065100, Spipo0G0065300, Spipo0G0065700, Spipo0G0065800, Spipo0G0066000, Spipo0G0066100, Spipo0G0066300, Spipo0G0066500, Spipo0G0066800, Spipo0G0067000, Spipo0G0067200,
Spipo0G0067300, Spipo0G0067400, Spipo0G0067500, Spipo0G0067600, Spipo0G0067700, Spipo0G0068100, Spipo0G0068600, Spipo0G0068800, Spipo0G0069300, Spipo0G0069900, Spipo0G0070500, Spipo0G0070700, Spipo0G0070800, Spipo0G0070900, Spipo0G0071200, Spipo0G0071500, Spipo0G0071700, Spipo0G0071800, Spipo0G0072100, Spipo0G0072700, Spipo0G0073100, Spipo0G0073200, Spipo0G0073300, Spipo0G0073400, Spipo0G0074000,
Spipo0G0074500, Spipo0G0074600, Spipo0G0074800, Spipo0G0075000, Spipo0G0075600, Spipo0G0076000, Spipo0G0076100, Spipo0G0076200, Spipo0G0076300, Spipo0G0076600, Spipo0G0077000, Spipo0G0077100, Spipo0G0077200, Spipo0G0077400, Spipo0G0077700, Spipo0G0078000, Spipo0G0078100, Spipo0G0078200, Spipo0G0078300, Spipo0G0078400, Spipo0G0078500, Spipo0G0078600, Spipo0G0079200, Spipo0G0079300, Spipo0G0079400,
Spipo0G0079600, Spipo0G0079800, Spipo0G0080000, Spipo0G0080100, Spipo0G0080700, Spipo0G0080800, Spipo0G0080900, Spipo0G0081500, Spipo0G0081600, Spipo0G0081700, Spipo0G0081900, Spipo0G0082000, Spipo0G0082200, Spipo0G0082400, Spipo0G0082900, Spipo0G0083400, Spipo0G0084100, Spipo0G0084300, Spipo0G0084500, Spipo0G0084600, Spipo0G0085000, Spipo0G0085200, Spipo0G0085300, Spipo0G0085500, Spipo0G0085700,
Spipo0G0086000, Spipo0G0086400, Spipo0G0087000, Spipo0G0087300, Spipo0G0087400, Spipo0G0087700, Spipo0G0088100, Spipo0G0088200, Spipo0G0088400, Spipo0G0088500, Spipo0G0088600, Spipo0G0088800, Spipo0G0089000, Spipo0G0089400, Spipo0G0089500, Spipo0G0089700, Spipo0G0090000, Spipo0G0090100, Spipo0G0090200, Spipo0G0090500, Spipo0G0090700, Spipo0G0091100, Spipo0G0091200, Spipo0G0091300, Spipo0G0091900,
Spipo0G0092000, Spipo0G0092100, Spipo0G0092500, Spipo0G0092600, Spipo0G0092700, Spipo0G0092800, Spipo0G0093000, Spipo0G0093100, Spipo0G0093200, Spipo0G0093500, Spipo0G0093600, Spipo0G0093900, Spipo0G0094000, Spipo0G0094300, Spipo0G0094500, Spipo0G0094600, Spipo0G0094700, Spipo0G0094800, Spipo0G0095000, Spipo0G0095100, Spipo0G0095200, Spipo0G0095300, Spipo0G0095800, Spipo0G0096000, Spipo0G0096300,
Spipo0G0096500, Spipo0G0096600, Spipo0G0096900, Spipo0G0097000, Spipo0G0097200, Spipo0G0097300, Spipo0G0097400, Spipo0G0097700, Spipo0G0098000, Spipo0G0098100, Spipo0G0098200, Spipo0G0098300, Spipo0G0098400, Spipo0G0098600, Spipo0G0098700, Spipo0G0098800, Spipo0G0099100, Spipo0G0099600, Spipo0G0099900, Spipo0G0100200, Spipo0G0100400, Spipo0G0100500, Spipo0G0100800, Spipo0G0100900, Spipo0G0101000,
Spipo0G0102100, Spipo0G0102200, Spipo0G0102400, Spipo0G0102500, Spipo0G0102600, Spipo0G0102700, Spipo0G0102900, Spipo0G0103000, Spipo0G0103100, Spipo0G0103200, Spipo0G0103300, Spipo0G0103600, Spipo0G0104000, Spipo0G0104100, Spipo0G0104200, Spipo0G0104400, Spipo0G0104500, Spipo0G0104700, Spipo0G0104800, Spipo0G0104900, Spipo0G0105100, Spipo0G0105200, Spipo0G0105300, Spipo0G0105400, Spipo0G0105600,
Spipo0G0105700, Spipo0G0105800, Spipo0G0106100, Spipo0G0106300, Spipo0G0106500, Spipo0G0106700, Spipo0G0107100, Spipo0G0107300, Spipo0G0107500, Spipo0G0107600, Spipo0G0107700, Spipo0G0107800, Spipo0G0107900, Spipo0G0108200, Spipo0G0108300, Spipo0G0108400, Spipo0G0109100, Spipo0G0109300, Spipo0G0109400, Spipo0G0109500, Spipo0G0109600, Spipo0G0109800, Spipo0G0109900, Spipo0G0110600, Spipo0G0110700,
Spipo0G0110800, Spipo0G0111100, Spipo0G0111200, Spipo0G0111500, Spipo0G0111600, Spipo0G0111700, Spipo0G0111800, Spipo0G0111900, Spipo0G0112000, Spipo0G0112100, Spipo0G0112200, Spipo0G0112600, Spipo0G0113100, Spipo0G0113200, Spipo0G0113300, Spipo0G0113500, Spipo0G0113700, Spipo0G0113800, Spipo0G0114000, Spipo0G0114100, Spipo0G0114200, Spipo0G0114300, Spipo0G0114700, Spipo0G0114800, Spipo0G0115200,
Spipo0G0115300, Spipo0G0115400, Spipo0G0115500, Spipo0G0116000, Spipo0G0116500, Spipo0G0117300, Spipo0G0117900, Spipo0G0118000, Spipo0G0119200, Spipo0G0119300, Spipo0G0119500, Spipo0G0119900, Spipo0G0120100, Spipo0G0120400, Spipo0G0120500, Spipo0G0120600, Spipo0G0120800, Spipo0G0121000, Spipo0G0121200, Spipo0G0121500, Spipo0G0121600, Spipo0G0121800, Spipo0G0121900, Spipo0G0122000, Spipo0G0122100,
Spipo0G0122400, Spipo0G0122500, Spipo0G0122600, Spipo0G0122800, Spipo0G0123100, Spipo0G0123200, Spipo0G0123300, Spipo0G0123400, Spipo0G0123500, Spipo0G0123800, Spipo0G0124100, Spipo0G0124300, Spipo0G0124400, Spipo0G0124600, Spipo0G0124900, Spipo0G0125400, Spipo0G0125700, Spipo0G0126100, Spipo0G0126400, Spipo0G0126500, Spipo0G0126600, Spipo0G0126700, Spipo0G0126800, Spipo0G0127100, Spipo0G0127200,
Spipo0G0127500, Spipo0G0127600, Spipo0G0127700, Spipo0G0127800, Spipo0G0128300, Spipo0G0128400, Spipo0G0128800, Spipo0G0129000, Spipo0G0129400, Spipo0G0129500, Spipo0G0129700, Spipo0G0129800, Spipo0G0130200, Spipo0G0130300, Spipo0G0130500, Spipo0G0130800, Spipo0G0131000, Spipo0G0131100, Spipo0G0131300, Spipo0G0131400, Spipo0G0131700, Spipo0G0132200, Spipo0G0132300, Spipo0G0132400, Spipo0G0132500,
Spipo0G0132900, Spipo0G0133200, Spipo0G0133400, Spipo0G0133500, Spipo0G0133600, Spipo0G0133700, Spipo0G0133900, Spipo0G0134100, Spipo0G0134200, Spipo0G0134300, Spipo0G0134500, Spipo0G0134600, Spipo0G0135000, Spipo0G0135100, Spipo0G0135200, Spipo0G0135300, Spipo0G0135400, Spipo0G0135500, Spipo0G0135600, Spipo0G0135700, Spipo0G0135900, Spipo0G0136000, Spipo0G0136100, Spipo0G0136300, Spipo0G0136800,
Spipo0G0136900, Spipo0G0137000, Spipo0G0137100, Spipo0G0137200, Spipo0G0137400, Spipo0G0137500, Spipo0G0137600, Spipo0G0137700, Spipo0G0138100, Spipo0G0138300, Spipo0G0138900, Spipo0G0139000, Spipo0G0139100, Spipo0G0139200, Spipo0G0139300, Spipo0G0139400, Spipo0G0139700, Spipo0G0139800, Spipo0G0140100, Spipo0G0140200, Spipo0G0140400, Spipo0G0140600, Spipo0G0140800, Spipo0G0141100, Spipo0G0141200,
Spipo0G0141300, Spipo0G0141600, Spipo0G0141700, Spipo0G0141900, Spipo0G0142400, Spipo0G0142600, Spipo0G0142900, Spipo0G0143000, Spipo0G0143400, Spipo0G0143500, Spipo0G0143600, Spipo0G0143700, Spipo0G0143800, Spipo0G0143900, Spipo0G0144000, Spipo0G0144200, Spipo0G0144400, Spipo0G0145000, Spipo0G0145200, Spipo0G0145300, Spipo0G0145400, Spipo0G0145600, Spipo0G0145700, Spipo0G0146200, Spipo0G0146300,
Spipo0G0146400, Spipo0G0146500, Spipo0G0146700, Spipo0G0146800, Spipo0G0146900, Spipo0G0147000, Spipo0G0147100, Spipo0G0147300, Spipo0G0147500, Spipo0G0147600, Spipo0G0147700, Spipo0G0147800, Spipo0G0148000, Spipo0G0148100, Spipo0G0148200, Spipo0G0148300, Spipo0G0148400, Spipo0G0148500, Spipo0G0148600, Spipo0G0148900, Spipo0G0149000, Spipo0G0149400, Spipo0G0149600, Spipo0G0149700, Spipo0G0150000,
Spipo0G0150100, Spipo0G0150600, Spipo0G0150700, Spipo0G0151200, Spipo0G0151300, Spipo0G0151500, Spipo0G0151600, Spipo0G0151900, Spipo0G0152100, Spipo0G0152300, Spipo0G0152600, Spipo0G0152700, Spipo0G0152800, Spipo0G0152900, Spipo0G0153300, Spipo0G0153400, Spipo0G0153500, Spipo0G0153600, Spipo0G0153700, Spipo0G0154300, Spipo0G0154400, Spipo0G0154500, Spipo0G0154600, Spipo0G0154700, Spipo0G0154800,
Spipo0G0154900, Spipo0G0155200, Spipo0G0155300, Spipo0G0155700, Spipo0G0155800, Spipo0G0155900, Spipo0G0156000, Spipo0G0156100, Spipo0G0156200, Spipo0G0156300, Spipo0G0156500, Spipo0G0156600, Spipo0G0156700, Spipo0G0156800, Spipo0G0157100, Spipo0G0157200, Spipo0G0157300, Spipo0G0157400, Spipo0G0157600, Spipo0G0157700, Spipo0G0157800, Spipo0G0158000, Spipo0G0158200, Spipo0G0158500, Spipo0G0158600,
Spipo0G0159100, Spipo0G0159600, Spipo0G0159800, Spipo0G0160100, Spipo0G0160200, Spipo0G0160400, Spipo0G0160600, Spipo0G0160700, Spipo0G0161100, Spipo0G0161200, Spipo0G0161300, Spipo0G0161400, Spipo0G0161900, Spipo0G0162300, Spipo0G0162400, Spipo0G0162700, Spipo0G0162900, Spipo0G0163000, Spipo0G0163300, Spipo0G0163400, Spipo0G0163600, Spipo0G0163900, Spipo0G0164300, Spipo0G0164400, Spipo0G0164500,
Spipo0G0164700, Spipo0G0164800, Spipo0G0164900, Spipo0G0165100, Spipo0G0165300, Spipo0G0165700, Spipo0G0165900, Spipo0G0166000, Spipo0G0166300, Spipo0G0166500, Spipo0G0166600, Spipo0G0166700, Spipo0G0166900, Spipo0G0167000, Spipo0G0167400, Spipo0G0167500, Spipo0G0167600, Spipo0G0167800, Spipo0G0167900, Spipo0G0168000, Spipo0G0168100, Spipo0G0168200, Spipo0G0168300, Spipo0G0168500, Spipo0G0169100,
Spipo0G0169200, Spipo0G0169300, Spipo0G0169400, Spipo0G0169600, Spipo0G0169700, Spipo0G0169800, Spipo0G0169900, Spipo0G0170100, Spipo0G0170200, Spipo0G0170300, Spipo0G0171100, Spipo0G0171200, Spipo0G0171300, Spipo0G0171500, Spipo0G0171600, Spipo0G0171700, Spipo0G0171800, Spipo0G0171900, Spipo0G0172100, Spipo0G0172200, Spipo0G0172300, Spipo0G0172400, Spipo0G0172500, Spipo0G0172600, Spipo0G0172700,
Spipo0G0172800, Spipo0G0172900, Spipo0G0173000, Spipo0G0173100, Spipo0G0173200, Spipo0G0173300, Spipo0G0173400, Spipo0G0173500, Spipo0G0173700, Spipo0G0174000, Spipo0G0174400, Spipo0G0174600, Spipo0G0174700, Spipo0G0174800, Spipo0G0174900, Spipo0G0175000, Spipo0G0175100, Spipo0G0175300, Spipo0G0175400, Spipo0G0175600, Spipo0G0175900, Spipo0G0176000, Spipo0G0176200, Spipo0G0176400, Spipo0G0176600,
Spipo0G0176700, Spipo0G0176800, Spipo0G0177000, Spipo0G0177100, Spipo0G0177200, Spipo0G0177300, Spipo0G0177400, Spipo0G0177600, Spipo0G0177700, Spipo0G0177900, Spipo0G0178000, Spipo0G0178100, Spipo0G0178200, Spipo0G0178500, Spipo0G0178600, Spipo0G0178700, Spipo0G0178900, Spipo0G0179100, Spipo0G0179200, Spipo0G0179300, Spipo0G0179400, Spipo0G0179500, Spipo0G0179600, Spipo0G0180100, Spipo0G0180200,
Spipo0G0180300, Spipo0G0180600, Spipo0G0181200, Spipo0G0181500, Spipo0G0181700, Spipo0G0181800, Spipo0G0181900, Spipo0G0182100, Spipo0G0182200, Spipo0G0182300, Spipo0G0182500, Spipo0G0182600, Spipo0G0182700, Spipo0G0182800, Spipo0G0182900, Spipo0G0183000, Spipo0G0183100, Spipo0G0183400, Spipo0G0183500, Spipo0G0183600, Spipo0G0183700, Spipo0G0183900, Spipo0G0184100, Spipo0G0184200, Spipo0G0184300,
Spipo0G0184500, Spipo0G0184600, Spipo0G0184700, Spipo0G0184800, Spipo0G0185000, Spipo0G0185100, Spipo0G0185200, Spipo0G0185300, Spipo0G0185400, Spipo0G0185500, Spipo0G0185600, Spipo0G0185800, Spipo0G0186100, Spipo0G0186200, Spipo0G0186300, Spipo0G0186500, Spipo0G0186600, Spipo0G0186700, Spipo0G0187000, Spipo0G0187100, Spipo0G0187400, Spipo0G0187500, Spipo0G0187600, Spipo0G0187700, Spipo0G0188000,
Spipo0G0188100, Spipo0G0188500, Spipo0G0188600, Spipo0G0188700, Spipo0G0189000, Spipo0G0189300, Spipo0G0189400, Spipo0G0189600, Spipo0G0189900, Spipo0G0190200, Spipo0G0190300, Spipo0G0190700, Spipo0G0190800, Spipo10G0000100, Spipo10G0000800, Spipo10G0001000, Spipo10G0001100, Spipo10G0001800, Spipo10G0002500, Spipo10G0002900, Spipo10G0003300, Spipo10G0003700, Spipo10G0003800, Spipo10G0003900, Spipo10G0004400,
Spipo10G0004500, Spipo10G0004800, Spipo10G0004900, Spipo10G0005000, Spipo10G0005300, Spipo10G0005700, Spipo10G0005800, Spipo10G0006100, Spipo10G0006300, Spipo10G0006400, Spipo10G0006500, Spipo10G0006600, Spipo10G0006700, Spipo10G0006800, Spipo10G0006900, Spipo10G0007000, Spipo10G0007200, Spipo10G0007300, Spipo10G0007400, Spipo10G0007800, Spipo10G0008100, Spipo10G0008200, Spipo10G0008700, Spipo10G0009200, Spipo10G0009300,
Spipo10G0009400, Spipo10G0009600, Spipo10G0009700, Spipo10G0010200, Spipo10G0010300, Spipo10G0010600, Spipo10G0010900, Spipo10G0011000, Spipo10G0011400, Spipo10G0011500, Spipo10G0011600, Spipo10G0011700, Spipo10G0012200, Spipo10G0012700, Spipo10G0013000, Spipo10G0013100, Spipo10G0013200, Spipo10G0013400, Spipo10G0013800, Spipo10G0014000, Spipo10G0014100, Spipo10G0014200, Spipo10G0014300, Spipo10G0014900, Spipo10G0015000,
Spipo10G0015300, Spipo10G0015400, Spipo10G0015500, Spipo10G0016100, Spipo10G0016800, Spipo10G0016900, Spipo10G0017200, Spipo10G0017300, Spipo10G0017600, Spipo10G0017700, Spipo10G0017800, Spipo10G0018200, Spipo10G0018300, Spipo10G0018500, Spipo10G0018700, Spipo10G0018800, Spipo10G0018900, Spipo10G0019000, Spipo10G0019100, Spipo10G0019200, Spipo10G0019300, Spipo10G0019400, Spipo10G0020000, Spipo10G0020300, Spipo10G0020500,
Spipo10G0021000, Spipo10G0021300, Spipo10G0021400, Spipo10G0021500, Spipo10G0022000, Spipo10G0022700, Spipo10G0023000, Spipo10G0023700, Spipo10G0023800, Spipo10G0024100, Spipo10G0024200, Spipo10G0024600, Spipo10G0024700, Spipo10G0025200, Spipo10G0025600, Spipo10G0025700, Spipo10G0025900, Spipo10G0026100, Spipo10G0026400, Spipo10G0026500, Spipo10G0026700, Spipo10G0027300, Spipo10G0027600, Spipo10G0028200, Spipo10G0028800,
Spipo10G0028900, Spipo10G0029100, Spipo10G0029300, Spipo10G0029400, Spipo10G0029500, Spipo10G0029600, Spipo10G0029800, Spipo10G0030000, Spipo10G0030100, Spipo10G0030300, Spipo10G0031300, Spipo10G0031500, Spipo10G0031800, Spipo10G0031900, Spipo10G0032000, Spipo10G0032100, Spipo10G0032200, Spipo10G0032400, Spipo10G0032600, Spipo10G0032700, Spipo10G0033000, Spipo10G0033100, Spipo10G0033300, Spipo10G0033500, Spipo10G0033600,
Spipo10G0033800, Spipo10G0034100, Spipo10G0034500, Spipo10G0034600, Spipo10G0034700, Spipo10G0035000, Spipo10G0035100, Spipo10G0035600, Spipo10G0036100, Spipo10G0036600, Spipo10G0036700, Spipo10G0036800, Spipo10G0036900, Spipo10G0037200, Spipo10G0037500, Spipo10G0037600, Spipo10G0037700, Spipo10G0038300, Spipo10G0038400, Spipo10G0038500, Spipo10G0038800, Spipo10G0038900, Spipo10G0039000, Spipo10G0039100, Spipo10G0039200,
Spipo10G0039400, Spipo10G0039500, Spipo10G0040100, Spipo10G0040200, Spipo10G0041200, Spipo10G0041400, Spipo10G0041500, Spipo10G0041700, Spipo10G0042000, Spipo10G0042100, Spipo10G0042500, Spipo10G0042700, Spipo10G0042800, Spipo10G0043000, Spipo10G0043200, Spipo10G0043300, Spipo10G0043400, Spipo10G0043500, Spipo10G0043600, Spipo10G0043700, Spipo10G0043900, Spipo10G0044000, Spipo10G0044100, Spipo10G0044200, Spipo10G0044300,
Spipo10G0044500, Spipo10G0044600, Spipo10G0044700, Spipo10G0044800, Spipo10G0044900, Spipo10G0045000, Spipo10G0045200, Spipo10G0045400, Spipo10G0046000, Spipo10G0046400, Spipo10G0046800, Spipo10G0047200, Spipo10G0047300, Spipo10G0047400, Spipo10G0047500, Spipo10G0047600, Spipo10G0047700, Spipo10G0047800, Spipo10G0047900, Spipo10G0048100, Spipo10G0048600, Spipo10G0048800, Spipo10G0048900, Spipo10G0049500, Spipo10G0049800,
Spipo10G0050200, Spipo10G0050700, Spipo10G0050800, Spipo10G0051100, Spipo10G0051200, Spipo10G0051300, Spipo10G0051400, Spipo10G0051700, Spipo10G0051900, Spipo10G0052500, Spipo10G0053000, Spipo10G0053200, Spipo10G0053400, Spipo10G0053500, Spipo10G0053700, Spipo10G0053800, Spipo10G0053900, Spipo10G0054000, Spipo10G0054200, Spipo10G0054500, Spipo10G0054700, Spipo10G0054800, Spipo10G0055300, Spipo10G0055400, Spipo10G0055700,
Spipo10G0055900, Spipo10G0056000, Spipo10G0056100, Spipo10G0056500, Spipo10G0056700, Spipo10G0056800, Spipo11G0000200, Spipo11G0000700, Spipo11G0000800, Spipo11G0000900, Spipo11G0001500, Spipo11G0002000, Spipo11G0002100, Spipo11G0002300, Spipo11G0002500, Spipo11G0002700, Spipo11G0003400, Spipo11G0003500, Spipo11G0003700, Spipo11G0004000, Spipo11G0004500, Spipo11G0004700, Spipo11G0005300, Spipo11G0006000, Spipo11G0007000,
Spipo11G0007100, Spipo11G0007400, Spipo11G0007600, Spipo11G0007800, Spipo11G0007900, Spipo11G0008100, Spipo11G0008300, Spipo11G0008400, Spipo11G0008600, Spipo11G0008700, Spipo11G0008800, Spipo11G0008900, Spipo11G0009100, Spipo11G0009500, Spipo11G0009700, Spipo11G0009900, Spipo11G0010200, Spipo11G0010500, Spipo11G0010600, Spipo11G0011100, Spipo11G0011400, Spipo11G0011700, Spipo11G0011900, Spipo11G0012300, Spipo11G0012600,
Spipo11G0012800, Spipo11G0012900, Spipo11G0013000, Spipo11G0013200, Spipo11G0013300, Spipo11G0013400, Spipo11G0013600, Spipo11G0013800, Spipo11G0013900, Spipo11G0014000, Spipo11G0014100, Spipo11G0014200, Spipo11G0015100, Spipo11G0015200, Spipo11G0015500, Spipo11G0015600, Spipo11G0015800, Spipo11G0016400, Spipo11G0016500, Spipo11G0016900, Spipo11G0017100, Spipo11G0017400, Spipo11G0017800, Spipo11G0017900, Spipo11G0018200,
Spipo11G0018400, Spipo11G0018500, Spipo11G0018600, Spipo11G0018700, Spipo11G0019100, Spipo11G0019400, Spipo11G0019900, Spipo11G0020200, Spipo11G0020500, Spipo11G0020600, Spipo11G0020700, Spipo11G0020800, Spipo11G0021100, Spipo11G0021200, Spipo11G0021300, Spipo11G0021400, Spipo11G0021600, Spipo11G0022100, Spipo11G0022300, Spipo11G0022400, Spipo11G0022500, Spipo11G0022700, Spipo11G0022900, Spipo11G0023000, Spipo11G0023300,
Spipo11G0023400, Spipo11G0023500, Spipo11G0023800, Spipo11G0023900, Spipo11G0024100, Spipo11G0024200, Spipo11G0024500, Spipo11G0024600, Spipo11G0024700, Spipo11G0025500, Spipo11G0025800, Spipo11G0025900, Spipo11G0026300, Spipo11G0026700, Spipo11G0026800, Spipo11G0026900, Spipo11G0027000, Spipo11G0027100, Spipo11G0027300, Spipo11G0027600, Spipo11G0027700, Spipo11G0028100, Spipo11G0028400, Spipo11G0028500, Spipo11G0028800,
Spipo11G0028900, Spipo11G0029200, Spipo11G0029300, Spipo11G0029600, Spipo11G0029800, Spipo11G0030000, Spipo11G0030100, Spipo11G0030300, Spipo11G0030900, Spipo11G0031000, Spipo11G0031100, Spipo11G0031200, Spipo11G0031500, Spipo11G0031700, Spipo11G0032100, Spipo11G0032300, Spipo11G0032600, Spipo11G0033300, Spipo11G0033400, Spipo11G0033500, Spipo11G0033600, Spipo11G0033800, Spipo11G0034000, Spipo11G0034200, Spipo11G0034300,
Spipo11G0034600, Spipo11G0034700, Spipo11G0034800, Spipo11G0035200, Spipo11G0035300, Spipo11G0035400, Spipo11G0035500, Spipo11G0035600, Spipo11G0036300, Spipo11G0036600, Spipo11G0037100, Spipo11G0037200, Spipo11G0037300, Spipo11G0038400, Spipo11G0038600, Spipo11G0038900, Spipo11G0039100, Spipo11G0039200, Spipo11G0039300, Spipo11G0039400, Spipo11G0039500, Spipo11G0039700, Spipo11G0039800, Spipo11G0040000, Spipo11G0040100,
Spipo11G0040200, Spipo11G0040300, Spipo11G0040600, Spipo11G0040700, Spipo11G0040800, Spipo11G0040900, Spipo11G0041200, Spipo11G0041500, Spipo11G0041600, Spipo11G0041700, Spipo11G0041900, Spipo11G0042000, Spipo11G0042200, Spipo11G0042300, Spipo11G0042500, Spipo11G0042700, Spipo11G0043000, Spipo11G0043500, Spipo11G0043800, Spipo11G0043900, Spipo11G0044200, Spipo11G0044500, Spipo11G0044700, Spipo11G0044800, Spipo11G0044900,
Spipo11G0045000, Spipo11G0045100, Spipo11G0045400, Spipo11G0046000, Spipo11G0046100, Spipo11G0046300, Spipo11G0046400, Spipo11G0046600, Spipo11G0047000, Spipo11G0047100, Spipo11G0047300, Spipo11G0047400, Spipo11G0047700, Spipo11G0047800, Spipo11G0047900, Spipo11G0048100, Spipo11G0048200, Spipo11G0048400, Spipo11G0048700, Spipo11G0048800, Spipo11G0048900, Spipo11G0049500, Spipo11G0050300, Spipo11G0050400, Spipo11G0050500,
Spipo11G0050800, Spipo11G0051100, Spipo11G0051200, Spipo11G0051500, Spipo11G0051600, Spipo11G0051700, Spipo11G0051800, Spipo11G0052000, Spipo11G0052100, Spipo11G0052400, Spipo11G0052600, Spipo11G0052700, Spipo11G0052900, Spipo11G0053400, Spipo11G0053700, Spipo11G0054000, Spipo11G0054200, Spipo11G0054300, Spipo11G0054500, Spipo11G0054600, Spipo11G0055200, Spipo11G0055600, Spipo11G0056000, Spipo11G0056100, Spipo11G0056300,
Spipo11G0056600, Spipo11G0056700, Spipo11G0057300, Spipo11G0057400, Spipo11G0057600, Spipo11G0057800, Spipo11G0058000, Spipo11G0058100, Spipo11G0058300, Spipo11G0058400, Spipo11G0058500, Spipo11G0058800, Spipo11G0058900, Spipo11G0059200, Spipo11G0059400, Spipo11G0059500, Spipo11G0059600, Spipo11G0060200, Spipo11G0060400, Spipo11G0060700, Spipo11G0060800, Spipo11G0061200, Spipo11G0061400, Spipo11G0061500, Spipo11G0061700,
Spipo11G0062200, Spipo11G0062300, Spipo11G0062500, Spipo11G0062900, Spipo11G0063000, Spipo11G0063900, Spipo11G0064400, Spipo11G0064500, Spipo11G0064600, Spipo11G0065200, Spipo11G0066000, Spipo11G0066100, Spipo12G0000100, Spipo12G0000300, Spipo12G0000600, Spipo12G0001200, Spipo12G0001600, Spipo12G0001800, Spipo12G0002000, Spipo12G0002300, Spipo12G0002400, Spipo12G0002500, Spipo12G0002600, Spipo12G0002700, Spipo12G0002800,
Spipo12G0003300, Spipo12G0003500, Spipo12G0004300, Spipo12G0004800, Spipo12G0004900, Spipo12G0005400, Spipo12G0005600, Spipo12G0006500, Spipo12G0007100, Spipo12G0007200, Spipo12G0007300, Spipo12G0007400, Spipo12G0007500, Spipo12G0007700, Spipo12G0007800, Spipo12G0008200, Spipo12G0008400, Spipo12G0008500, Spipo12G0008600, Spipo12G0008700, Spipo12G0008800, Spipo12G0009000, Spipo12G0009200, Spipo12G0009300, Spipo12G0009400,
Spipo12G0009800, Spipo12G0009900, Spipo12G0010000, Spipo12G0010100, Spipo12G0010200, Spipo12G0010800, Spipo12G0010900, Spipo12G0011000, Spipo12G0011100, Spipo12G0011500, Spipo12G0011600, Spipo12G0011800, Spipo12G0011900, Spipo12G0012200, Spipo12G0012600, Spipo12G0012700, Spipo12G0012900, Spipo12G0013000, Spipo12G0013200, Spipo12G0013400, Spipo12G0013500, Spipo12G0013700, Spipo12G0014300, Spipo12G0014600, Spipo12G0014800,
Spipo12G0014900, Spipo12G0015200, Spipo12G0015300, Spipo12G0015500, Spipo12G0015800, Spipo12G0015900, Spipo12G0016100, Spipo12G0016600, Spipo12G0016800, Spipo12G0017100, Spipo12G0017200, Spipo12G0017500, Spipo12G0017700, Spipo12G0018000, Spipo12G0018100, Spipo12G0018600, Spipo12G0018700, Spipo12G0018900, Spipo12G0019000, Spipo12G0019800, Spipo12G0019900, Spipo12G0020400, Spipo12G0020500, Spipo12G0020600, Spipo12G0021000,
Spipo12G0021100, Spipo12G0021200, Spipo12G0021300, Spipo12G0021500, Spipo12G0022000, Spipo12G0022200, Spipo12G0022400, Spipo12G0023500, Spipo12G0023900, Spipo12G0024000, Spipo12G0024100, Spipo12G0024200, Spipo12G0024600, Spipo12G0024700, Spipo12G0024800, Spipo12G0025200, Spipo12G0025400, Spipo12G0025600, Spipo12G0028100, Spipo12G0028900, Spipo12G0029000, Spipo12G0029200, Spipo12G0029400, Spipo12G0029500, Spipo12G0030100,
Spipo12G0030700, Spipo12G0031300, Spipo12G0031500, Spipo12G0031600, Spipo12G0031800, Spipo12G0032200, Spipo12G0032400, Spipo12G0032500, Spipo12G0032800, Spipo12G0033900, Spipo12G0034400, Spipo12G0034500, Spipo12G0034700, Spipo12G0035000, Spipo12G0035200, Spipo12G0035300, Spipo12G0035400, Spipo12G0035500, Spipo12G0035700, Spipo12G0035900, Spipo12G0036100, Spipo12G0036200, Spipo12G0036300, Spipo12G0036800, Spipo12G0037700,
Spipo12G0037900, Spipo12G0038100, Spipo12G0038200, Spipo12G0038500, Spipo12G0038700, Spipo12G0038900, Spipo12G0039000, Spipo12G0039100, Spipo12G0039300, Spipo12G0039400, Spipo12G0039500, Spipo12G0040000, Spipo12G0040300, Spipo12G0040400, Spipo12G0040700, Spipo12G0041000, Spipo12G0041200, Spipo12G0041600, Spipo12G0041700, Spipo12G0042000, Spipo12G0042200, Spipo12G0042300, Spipo12G0042400, Spipo12G0042700, Spipo12G0043200,
Spipo12G0043500, Spipo12G0044100, Spipo12G0044500, Spipo12G0044700, Spipo12G0044900, Spipo12G0045000, Spipo12G0045100, Spipo12G0045200, Spipo12G0045400, Spipo12G0045500, Spipo12G0045700, Spipo12G0045900, Spipo12G0046300, Spipo12G0046400, Spipo12G0046500, Spipo12G0047000, Spipo12G0047100, Spipo12G0047400, Spipo12G0047700, Spipo12G0047800, Spipo12G0047900, Spipo12G0048200, Spipo12G0048600, Spipo12G0048800, Spipo12G0048900,
Spipo12G0049000, Spipo12G0049100, Spipo12G0049200, Spipo12G0049400, Spipo12G0049500, Spipo12G0049600, Spipo12G0049700, Spipo12G0049800, Spipo12G0050000, Spipo12G0050100, Spipo12G0050500, Spipo12G0050600, Spipo12G0050800, Spipo12G0050900, Spipo12G0051500, Spipo12G0051600, Spipo12G0051800, Spipo12G0051900, Spipo12G0052300, Spipo12G0052400, Spipo12G0052500, Spipo12G0052800, Spipo12G0053500, Spipo12G0053700, Spipo12G0053900
